UDP-alpha-D-glucuronate biosynthesis in Lipomyces starkeyi NRRL Y-11557

Class: Nucleotide-sugar biosynthesis. Proteins placed by automatic annotation (unreviewed entries).

Sub-pathway: UDP-alpha-D-glucuronate from UDP-alpha-D-glucose
Step 1 of 1: UDP-glucose 6-dehydrogenase (EC 1.1.1.22). Genes: LIPSTDRAFT_102953 (A0A1E3QB94)
  UDP-alpha-D-glucose + 2 NAD(+) + H2O = UDP-alpha-D-glucuronate + 2 NADH + 3 H(+) [RHEA:23596]
